A KEGG organism pathway
Organism: Halioglobus japonicus (Prokaryotes > Bacteria > other Gammaproteobacteria > Halioglobus)
The steps and any description are KEGG's general ones. This genome's genes are matched to them by orthology.

Reaction sequence 1 (genes listed for only part of it):
1) UDP-N-acetyl-alpha-D-glucosamine => UDP-3-O-(3-hydroxytetradecanoyl)-N-acetylglucosamine. (3R)-3-Hydroxytetradecanoyl-[acyl-carrier protein] + UDP-N-acetyl-alpha-D-glucosamine <=> Acyl-carrier protein + UDP-3-O-(3-hydroxytetradecanoyl)-N-acetylglucosamine (R04567, EC 2.3.1.129). Catalysed by UDP-N-acetylglucosamine acyltransferase: BST95_08765.
2) UDP-3-O-(3-hydroxytetradecanoyl)-N-acetylglucosamine => UDP-3-O-(3-hydroxytetradecanoyl)-D-glucosamine. UDP-3-O-(3-hydroxytetradecanoyl)-N-acetylglucosamine + H2O <=> UDP-3-O-(3-hydroxytetradecanoyl)-D-glucosamine + Acetate (R04587, EC 3.5.1.108). Catalysed by UDP-3-O-[3-hydroxymyristoyl] N-acetylglucosamine deacetylase: BST95_17480.
3) UDP-3-O-(3-hydroxytetradecanoyl)-D-glucosamine => UDP-2,3-bis(3-hydroxytetradecanoyl)glucosamine. UDP-3-O-(3-hydroxytetradecanoyl)-D-glucosamine + (3R)-3-Hydroxytetradecanoyl-[acyl-carrier protein] <=> UDP-2,3-bis(3-hydroxytetradecanoyl)glucosamine + Acyl-carrier protein (R04550, EC 2.3.1.191). Catalysed by UDP-3-O-[3-hydroxymyristoyl] glucosamine N-acyltransferase: BST95_08755.
4) UDP-2,3-bis(3-hydroxytetradecanoyl)glucosamine => Lipid X. UDP-2,3-bis(3-hydroxytetradecanoyl)glucosamine + H2O <=> UMP + Lipid X (R04549, EC 3.6.1.54). Catalysed by UDP-2,3-diacylglucosamine hydrolase: BST95_11185.
5) UDP-2,3-bis(3-hydroxytetradecanoyl)glucosamine + Lipid X => Lipid A disaccharide. UDP-2,3-bis(3-hydroxytetradecanoyl)glucosamine + Lipid X <=> UDP + Lipid A disaccharide (R04606, EC 2.4.1.182). Catalysed by lipid-A-disaccharide synthase: BST95_08770.
6) Lipid A disaccharide => 2,3,2'3'-Tetrakis(3-hydroxytetradecanoyl)-D-glucosaminyl-1,6-beta-D-glucosamine 1,4'-bisphosphate. ATP + Lipid A disaccharide <=> ADP + 2,3,2'3'-Tetrakis(3-hydroxytetradecanoyl)-D-glucosaminyl-1,6-beta-D-glucosamine 1,4'-bisphosphate (R04657, EC 2.7.1.130). Catalysed by tetraacyldisaccharide 4'-kinase: BST95_11495.
7) 2,3,2'3'-Tetrakis(3-hydroxytetradecanoyl)-D-glucosaminyl-1,6-beta-D-glucosamine 1,4'-bisphosphate => 3-Deoxy-D-manno-octulosonyl-lipid IV(A). 2,3,2'3'-Tetrakis(3-hydroxytetradecanoyl)-D-glucosaminyl-1,6-beta-D-glucosamine 1,4'-bisphosphate + CMP-3-deoxy-D-manno-octulosonate <=> 3-Deoxy-D-manno-octulosonyl-lipid IV(A) + CMP (R04658, EC 2.4.99.12). Catalysed by 3-deoxy-D-manno-octulosonic-acid transferase: BST95_02395.
8) 3-Deoxy-D-manno-octulosonyl-lipid IV(A) => KDO2-lipid IVA. 3-Deoxy-D-manno-octulosonyl-lipid IV(A) + CMP-3-deoxy-D-manno-octulosonate <=> KDO2-lipid IVA + CMP (R05074, EC 2.4.99.13). Catalysed by 3-deoxy-D-manno-octulosonic-acid transferase: BST95_02395.
9) KDO2-lipid IVA => Lauroyl-KDO2-lipid IV(A). Dodecanoyl-[acyl-carrier protein] + KDO2-lipid IVA <=> Lauroyl-KDO2-lipid IV(A) + Acyl-carrier protein (R05146, EC 2.3.1.241). Catalysed by Kdo2-lipid IVA lauroyltransferase/acyltransferase: BST95_02820, BST95_17830.
10) Lauroyl-KDO2-lipid IV(A) => KDO2-lipid A. Reaction R05075. No gene is listed for this step.

Further reactions:
  D-Arabinose 5-phosphate => 3-Deoxy-D-manno-octulosonate 8-phosphate. 3-Deoxy-D-manno-octulosonate 8-phosphate + Orthophosphate <=> Phosphoenolpyruvate + D-Arabinose 5-phosphate + H2O (R03254, EC 2.5.1.55). Catalysed by 2-dehydro-3-deoxyphosphooctonate aldolase (KDO 8-P synthase): BST95_14885.
  3-Deoxy-D-manno-octulosonate 8-phosphate => 3-Deoxy-D-manno-octulosonate. 3-Deoxy-D-manno-octulosonate 8-phosphate + H2O <=> 3-Deoxy-D-manno-octulosonate + Orthophosphate (R03350, EC 3.1.3.45). Catalysed by 3-deoxy-D-manno-octulosonate 8-phosphate phosphatase (KDO 8-P phosphatase): BST95_17680.
  3-Deoxy-D-manno-octulosonate => CMP-3-deoxy-D-manno-octulosonate. CTP + 3-Deoxy-D-manno-octulosonate <=> Diphosphate + CMP-3-deoxy-D-manno-octulosonate (R03351, EC 2.7.7.38). Catalysed by 3-deoxy-manno-octulosonate cytidylyltransferase (CMP-KDO synthetase): BST95_11500.
  Sedoheptulose 7-phosphate <=> D-glycero-beta-D-manno-Heptose 7-phosphate (R05645, EC 5.3.1.28). Catalysed by D-sedoheptulose 7-phosphate isomerase: BST95_17585.
  D-glycero-beta-D-manno-Heptose 7-phosphate => D-glycero-beta-D-manno-Heptose 1,7-bisphosphate. ATP + D-glycero-beta-D-manno-Heptose 7-phosphate <=> ADP + D-glycero-beta-D-manno-Heptose 1,7-bisphosphate (R05646, EC 2.7.1.167). Catalysed by D-beta-D-heptose 7-phosphate kinase / D-beta-D-heptose 1-phosphate adenosyltransferase: BST95_02410.
  D-glycero-beta-D-manno-Heptose 1,7-bisphosphate => D-glycero-beta-D-manno-Heptose 1-phosphate. D-glycero-beta-D-manno-Heptose 1,7-bisphosphate + H2O <=> D-glycero-beta-D-manno-Heptose 1-phosphate + Orthophosphate (R05647, EC 3.1.3.82). Catalysed by D-glycero-D-manno-heptose 1,7-bisphosphate phosphatase: BST95_02835.
  D-glycero-beta-D-manno-Heptose 1-phosphate => ADP-D-glycero-beta-D-manno-heptose. ATP + D-glycero-beta-D-manno-Heptose 1-phosphate <=> Diphosphate + ADP-D-glycero-beta-D-manno-heptose (R05644, EC 2.7.7.70). Catalysed by D-beta-D-heptose 7-phosphate kinase / D-beta-D-heptose 1-phosphate adenosyltransferase: BST95_02410.
  Sedoheptulose 7-phosphate <=> D-glycero-alpha-D-manno-Heptose 7-phosphate (R09769, EC 5.3.1.28). Catalysed by D-sedoheptulose 7-phosphate isomerase: BST95_17585.
  D-glycero-alpha-D-manno-Heptose 1,7-bisphosphate => D-glycero-alpha-D-manno-Heptose 1-phosphate. D-glycero-alpha-D-manno-Heptose 1,7-bisphosphate + H2O <=> D-glycero-alpha-D-manno-Heptose 1-phosphate + Orthophosphate (R09771, EC 3.1.3.83). Catalysed by D-glycero-D-manno-heptose 1,7-bisphosphate phosphatase: BST95_02835.
  Octadecanoyl-[acyl-carrier protein] + H. pylori KDO2-lipid IVA <=> Stearoyl-KDO2-lipid IVA + Acyl-carrier protein (R12193, EC 2.3.1.-). Catalysed by Kdo2-lipid IVA lauroyltransferase/acyltransferase: BST95_02820, BST95_17830.
  D-Arabinose 5-phosphate <=> D-Ribulose 5-phosphate (R01530, EC 5.3.1.13). Catalysed by arabinose-5-phosphate isomerase: BST95_17675.
  3-Deoxy-D-manno-octulosonyl-lipid IV(A) + CMP-3-deoxy-D-manno-octulosonate <=> Di[3-deoxy-D-manno-octulosonyl]-lipid IV(A) + CMP (R06285, EC 2.4.99.13). Catalysed by 3-deoxy-D-manno-octulosonic-acid transferase: BST95_02395.

Other genes on the map:
  BST95_02485: lipopolysaccharide heptosyltransferase I [K02841; EC 2.4.99.23]
  BST95_04885: hypothetical protein [K02843; EC 2.4.99.24]
  BST95_02490: lipopolysaccharide heptosyltransferase II [K02843; EC 2.4.99.24]
  BST95_02475: lipopolysaccharide core heptose(I) kinase RfaP [K02848; EC 2.7.1.235]
  BST95_02480: glucosyltransferase I RfaG [K02844; EC 2.4.1.-]

The pathway described above: Lipopolysaccharide biosynthesis - Halioglobus japonicus
KEGG pathway hja00540
Class: Metabolism > Glycan biosynthesis and metabolism

Lipopolysaccharide (LPS) is the major component of the outer membrane of Gram-negative bacteria consisting of three domains: a hydrophobic anchor called lipid A, a non-repeating core oligosaccharide (OS) and a repetitive glycan polymer called O-antigen or O-polysaccharide (O-PS). The enzymes for the biosynthesis of lipid A are well conserved among Gram-negative bacterial species. The core OS connecting lipid A with O-antigen is divided into inner and outer parts. Five core types, K-12 and R1-R4, are identified in Escherichia coli, with the common inner part composed of Kdo (ketodeoxyoctulosonic acid) and Hep (heptose) residues and the outer part made of various sugar residues. O-antigen is the most variable part used for serotyping of pathogenic Escherichia coli, where about 170 types are known. All three domains are involved in toxicity, pathogenicity, antimicrobial resistance and other activities.
